Pathway: Pentose phosphate pathway - Streptococcus iniae ISNO
KEGG pathway sio00030
Organism: Streptococcus iniae ISNO (Prokaryotes > Bacteria > Bacilli > Streptococcus)
The steps and any description are KEGG's general ones. This genome's genes are matched to them by orthology.
Class: Metabolism > Carbohydrate metabolism

## Pentose phosphate pathway, non-oxidative phase, fructose-6P => ribose-5P (module M00007, complete in this genome)
Step 1: D-Fructose 6-phosphate + D-Glyceraldehyde 3-phosphate <=> D-Erythrose 4-phosphate + D-Xylulose 5-phosphate (R01067, EC 2.2.1.1). Catalysed by transketolase: DW64_07895, DW64_09795, DW64_09800.
Step 2: D-Erythrose 4-phosphate + D-Fructose 6-phosphate <=> Sedoheptulose 7-phosphate + D-Glyceraldehyde 3-phosphate. Sedoheptulose 7-phosphate + D-Glyceraldehyde 3-phosphate <=> D-Erythrose 4-phosphate + D-Fructose 6-phosphate (R08575, EC 2.2.1.2). Catalysed by transaldolase: DW64_00925, DW64_07900.
Step 3: Sedoheptulose 7-phosphate + D-Glyceraldehyde 3-phosphate <=> D-Ribose 5-phosphate + D-Xylulose 5-phosphate (R01641, EC 2.2.1.1). Catalysed by transketolase: DW64_07895, DW64_09795, DW64_09800.
Step 4: D-Xylulose 5-phosphate <=> D-Ribulose 5-phosphate. D-Ribulose 5-phosphate <=> D-Xylulose 5-phosphate (R01529, EC 5.1.3.1). Catalysed by ribulose-phosphate 3-epimerase: DW64_09040.
Step 5: D-Ribulose 5-phosphate <=> D-Ribose 5-phosphate. D-Ribose 5-phosphate <=> D-Ribulose 5-phosphate (R01056, EC 5.3.1.6). Catalysed by ribose 5-phosphate isomerase A: DW64_03970.

## Pentose phosphate pathway (Pentose phosphate cycle) (module M00004, partly present)
Step 1: beta-D-Glucose 6-phosphate => D-Glucono-1,5-lactone 6-phosphate. Reaction R02736 or R10907. No gene is listed for this step.
Step 2: D-Glucono-1,5-lactone 6-phosphate => 6-Phospho-D-gluconate. D-Glucono-1,5-lactone 6-phosphate + H2O <=> 6-Phospho-D-gluconate (R02035, EC 3.1.1.31). Catalysed by 6-phosphogluconolactonase: DW64_03700.
Step 3: 6-Phospho-D-gluconate => D-Ribulose 5-phosphate. Reaction R01528 or R10221. No gene is listed for this step.
Step 4: D-Ribulose 5-phosphate <=> D-Xylulose 5-phosphate. Reaction R01529 (DW64_09040), as in step 4 of module M00007.
Step 5: From the product of step 3: D-Ribulose 5-phosphate <=> D-Ribose 5-phosphate. Reaction R01056 (DW64_03970), as in step 5 of module M00007.
Step 6: D-Ribose 5-phosphate + D-Xylulose 5-phosphate <=> Sedoheptulose 7-phosphate + D-Glyceraldehyde 3-phosphate. Reaction R01641 (DW64_07895, DW64_09795, DW64_09800), as in step 3 of module M00007.
Step 7: Sedoheptulose 7-phosphate + D-Glyceraldehyde 3-phosphate <=> D-Erythrose 4-phosphate + D-Fructose 6-phosphate. Reaction R08575 (DW64_00925, DW64_07900), as in step 2 of module M00007.
Step 8: D-Erythrose 4-phosphate + D-Xylulose 5-phosphate <=> D-Fructose 6-phosphate + D-Glyceraldehyde 3-phosphate. Reaction R01067 (DW64_07895, DW64_09795, DW64_09800), as in step 1 of module M00007.
Step 9: D-Fructose 6-phosphate <=> alpha-D-Glucose 6-phosphate. alpha-D-Glucose 6-phosphate <=> D-Fructose 6-phosphate (R13199, EC 5.3.1.9). Catalysed by glucose-6-phosphate isomerase: pgi (DW64_09410).
Step 10: alpha-D-Glucose 6-phosphate <=> beta-D-Glucose 6-phosphate (R02739, EC 5.3.1.9). Catalysed by glucose-6-phosphate isomerase: pgi.

## Formaldehyde assimilation, ribulose monophosphate pathway (module M00345, partly present)
Step 1: D-Ribulose 5-phosphate + Formaldehyde <=> D-arabino-Hex-3-ulose 6-phosphate. Reaction R05338. No gene is listed for this step.
Step 2: D-arabino-Hex-3-ulose 6-phosphate <=> D-Fructose 6-phosphate. Reaction R05339. No gene is listed for this step.
Step 3: D-Fructose 6-phosphate => D-Fructose 1,6-bisphosphate. ATP + D-Fructose 6-phosphate <=> ADP + D-Fructose 1,6-bisphosphate (R00756, EC 2.7.1.11). Catalysed by 6-phosphofructokinase 1: DW64_04230.
Step 4: D-Fructose 1,6-bisphosphate <=> D-Glyceraldehyde 3-phosphate. D-Fructose 1,6-bisphosphate <=> Glycerone phosphate + D-Glyceraldehyde 3-phosphate (R01068, EC 4.1.2.13). Catalysed by fructose-bisphosphate aldolase, class II: DW64_01965.

## Further reactions
  2-Dehydro-3-deoxy-6-phospho-D-gluconate <=> D-Glyceraldehyde 3-phosphate + Pyruvate (R05605, EC 4.1.2.14). Catalysed by 2-dehydro-3-deoxyphosphogluconate aldolase / (4S)-4-hydroxy-2-oxoglutarate aldolase: DW64_00985, DW64_03210.
  D-Ribose 5-phosphate <=> 5-Phospho-alpha-D-ribose 1-diphosphate. ATP + D-Ribose 5-phosphate <=> AMP + 5-Phospho-alpha-D-ribose 1-diphosphate (R01049, EC 2.7.6.1). Catalysed by ribose-phosphate pyrophosphokinase: DW64_00240, DW64_05035.
  2-Dehydro-3-deoxy-D-gluconate => 2-Dehydro-3-deoxy-6-phospho-D-gluconate. ATP + 2-Dehydro-3-deoxy-D-gluconate <=> ADP + 2-Dehydro-3-deoxy-6-phospho-D-gluconate (R01541, EC 2.7.1.45). Catalysed by 2-dehydro-3-deoxygluconokinase: DW64_00990, DW64_03200.
  D-Glyceraldehyde 3-phosphate => 3-Phospho-D-glycerate. D-Glyceraldehyde 3-phosphate + NADP+ + H2O <=> 3-Phospho-D-glycerate + NADPH + H+ (R01058, EC 1.2.1.9). Catalysed by glyceraldehyde-3-phosphate dehydrogenase (NADP+): DW64_03135.
  D-Fructose 1,6-bisphosphate => D-Fructose 6-phosphate. D-Fructose 1,6-bisphosphate + H2O <=> D-Fructose 6-phosphate + Orthophosphate (R00762, EC 3.1.3.11). Catalysed by fructose-1,6-bisphosphatase III: DW64_06150.
  alpha-D-Glucose 6-phosphate <=> beta-D-Fructose 6-phosphate (R02740, EC 5.3.1.9). Catalysed by glucose-6-phosphate isomerase: pgi.
  D-Ribose <=> D-Ribose 5-phosphate. ATP + D-Ribose <=> ADP + D-Ribose 5-phosphate (R01051, EC 2.7.1.15). Catalysed by ribokinase: DW64_02625.
  alpha-D-Ribose 1-phosphate <=> D-Ribose 5-phosphate (R01057, EC 5.4.2.2, 5.4.2.7). Catalysed by phosphoglucomutase: DW64_04525; phosphopentomutase: DW64_03975.
  2-Deoxy-D-ribose 1-phosphate <=> 2-Deoxy-D-ribose 5-phosphate (R02749, EC 5.4.2.7). Catalysed by phosphopentomutase: DW64_03975.
  2-Deoxy-D-ribose 5-phosphate <=> D-Glyceraldehyde 3-phosphate. 2-Deoxy-D-ribose 5-phosphate <=> D-Glyceraldehyde 3-phosphate + Acetaldehyde (R01066, EC 4.1.2.4). Catalysed by deoxyribose-phosphate aldolase: DW64_04490.
  Deoxyribose <=> 2-Deoxy-D-ribose 5-phosphate. 2-Deoxy-D-ribose 5-phosphate + ADP <=> Deoxyribose + ATP (R02750, EC 2.7.1.15). Catalysed by ribokinase: DW64_02625.

## Modules complete in this genome
  PRPP biosynthesis, ribose-5P => PRPP (M00005)
  Pentose phosphate pathway, non-oxidative phase, fructose-6P => ribose-5P (M00007)
